Organism: Cucumis sativus
Source: MapMan bin assignment (MapMan store resource 536)

Genes assigned to this bin (1):
- csav3_2g033980

MapMan bin: Cytoskeleton organisation > microfilament network > actin polymerisation > Arp2/3 actin polymerization initiation complex > component Arp2
Identifier: 20.2.2.1.1
Parent bin: Cytoskeleton organisation > microfilament network > actin polymerisation > Arp2/3 actin polymerization initiation complex
